A KEGG organism pathway
Organism: Pseudoalteromonas translucida KMM 520 (Prokaryotes > Bacteria > other Gammaproteobacteria > Pseudoalteromonas)
Genes are placed on KEGG's reference pathway by orthology. The organism may not use every step.

## Reaction sequence 1 (genes listed for only part of it)
1) L-Aspartate => 4-Phospho-L-aspartate. ATP + L-Aspartate <=> ADP + 4-Phospho-L-aspartate (R00480, EC 2.7.2.4). Catalysed by aspartate kinase: lysC (PTRA_a0602), lysC (PTRA_a1533); bifunctional aspartokinase / homoserine dehydrogenase 1: thrA (PTRA_a2853); bifunctional aspartokinase / homoserine dehydrogenase 2: metL (PTRA_a3258).
2) 4-Phospho-L-aspartate => L-Aspartate 4-semialdehyde. L-Aspartate 4-semialdehyde + Orthophosphate + NADP+ <=> 4-Phospho-L-aspartate + NADPH + H+ (R02291, EC 1.2.1.11). Catalysed by aspartate-semialdehyde dehydrogenase: asd (PTRA_a2548), asd (PTRA_b0762).
3) L-Aspartate 4-semialdehyde <=> L-Homoserine. L-Homoserine + NAD+ <=> L-Aspartate 4-semialdehyde + NADH + H+ (R01773, EC 1.1.1.3). Catalysed by bifunctional aspartokinase / homoserine dehydrogenase 1: thrA; bifunctional aspartokinase / homoserine dehydrogenase 2: metL. Alternatively: L-Homoserine + NADP+ <=> L-Aspartate 4-semialdehyde + NADPH + H+ (R01775, EC 1.1.1.3). Catalysed by bifunctional aspartokinase / homoserine dehydrogenase 1: thrA; bifunctional aspartokinase / homoserine dehydrogenase 2: metL.
4) L-Homoserine <=> O-Succinyl-L-homoserine. Succinyl-CoA + L-Homoserine <=> CoA + O-Succinyl-L-homoserine (R01777, EC 2.3.1.46). Catalysed by homoserine O-acetyltransferase/O-succinyltransferase: metX (PTRA_a3514); homoserine O-succinyltransferase/O-acetyltransferase: metA (PTRA_a2700).
5) O-Succinyl-L-homoserine => L-Cystathionine. O-Succinyl-L-homoserine + L-Cysteine <=> L-Cystathionine + Succinate (R03260, EC 2.5.1.48). Catalysed by cystathionine gamma-synthase: metB (PTRA_a3259).
6) From the product of step 3: L-Homoserine => O-Phospho-L-homoserine. ATP + L-Homoserine <=> ADP + O-Phospho-L-homoserine (R01771, EC 2.7.1.39). Catalysed by homoserine kinase: thrB1 (PTRA_a2852).
7) O-Phospho-L-homoserine => L-Cystathionine. Reaction R13363. No gene is listed for this step.
8) L-Cystathionine => L-Homocysteine. L-Cystathionine + H2O <=> L-Homocysteine + Ammonia + Pyruvate (R01286, EC 4.4.1.13). Catalysed by cysteine-S-conjugate beta-lyase: metC (PTRA_a2360).
9) L-Homocysteine => L-Methionine. 5-Methyltetrahydrofolate + L-Homocysteine <=> Tetrahydrofolate + L-Methionine (R00946, EC 2.1.1.13). Catalysed by 5-methyltetrahydrofolate--homocysteine methyltransferase: metH (PTRA_a2697), PTRA_a2698. Alternatively: 5-Methyltetrahydropteroyltri-L-glutamate + L-Homocysteine <=> Tetrahydropteroyltri-L-glutamate + L-Methionine (R04405, EC 2.1.1.14). Catalysed by 5-methyltetrahydropteroyltriglutamate--homocysteine methyltransferase: metE (PTRA_a1854).

## Reaction sequence 2
1) L-Serine <=> O-Acetyl-L-serine. L-Serine + Acetyl-CoA <=> O-Acetyl-L-serine + CoA (R00586, EC 2.3.1.30). Catalysed by serine O-acetyltransferase: cysE (PTRA_a0729).
2) O-Acetyl-L-serine + Hydrogen sulfide => L-Cysteine. O-Acetyl-L-serine + Hydrogen sulfide <=> L-Cysteine + Acetate (R00897, EC 2.5.1.47). Catalysed by cysteine synthase: cysK (PTRA_a2352).

## Reaction sequence 3 (genes listed for only part of it)
1) L-Methionine => S-Adenosyl-L-methionine. Orthophosphate + Diphosphate + S-Adenosyl-L-methionine <=> ATP + L-Methionine + H2O (R00177, EC 2.5.1.6). Catalysed by S-adenosylmethionine synthetase: metK (PTRA_a0754).
2) S-Adenosyl-L-methionine => S-Adenosyl-L-homocysteine. S-Adenosyl-L-methionine + DNA cytosine <=> S-Adenosyl-L-homocysteine + 5-Methylcytosine in DNA (R04858, EC 2.1.1.37). Catalysed by DNA (cytosine-5)-methyltransferase 1: dcm (PTRA_b0100).
3) S-Adenosyl-L-homocysteine => L-Homocysteine. Reaction R00192. No gene is listed for this step.
4) L-Serine + L-Homocysteine => L-Cystathionine. Reaction R01290. No gene is listed for this step.

## Further reactions
- S-Adenosyl-L-methionine => S-Adenosylmethioninamine. S-Adenosyl-L-methionine + H+ <=> S-Adenosylmethioninamine + CO2 (R00178, EC 4.1.1.50). Catalysed by S-adenosylmethionine decarboxylase: speD (PTRA_a0219).
- S-Adenosylmethioninamine => 5'-Methylthioadenosine. S-Adenosylmethioninamine + Putrescine <=> 5'-Methylthioadenosine + Spermidine (R01920, EC 2.5.1.16). Catalysed by spermidine synthase: speE (PTRA_a0046), PTRA_a0190, speE (PTRA_a3391), speE (PTRA_b0028).
- 5'-Methylthioadenosine => 5-Methylthio-D-ribose. 5'-Methylthioadenosine + H2O <=> Adenine + 5-Methylthio-D-ribose (R01401, EC 3.2.2.9). Catalysed by adenosylhomocysteine nucleosidase: mtnN (PTRA_a0622).
- 5'-Methylthioadenosine => S-Methyl-5-thio-D-ribose 1-phosphate. 5'-Methylthioadenosine + Orthophosphate <=> Adenine + S-Methyl-5-thio-D-ribose 1-phosphate (R01402, EC 2.4.2.28). Catalysed by purine-nucleoside/S-methyl-5'-thioadenosine phosphorylase / adenosine deaminase: yfiH (PTRA_a1074).
- S-Methyl-5-thio-D-ribulose 1-phosphate => 2,3-Diketo-5-methylthiopentyl-1-phosphate. S-Methyl-5-thio-D-ribulose 1-phosphate <=> 2,3-Diketo-5-methylthiopentyl-1-phosphate + H2O (R07392, EC 4.2.1.109). Catalysed by methylthioribulose-1-phosphate dehydratase: mtnB (PTRA_a3482).
- S-Adenosyl-L-homocysteine => S-Ribosyl-L-homocysteine. S-Adenosyl-L-homocysteine + H2O <=> S-Ribosyl-L-homocysteine + Adenine (R00194, EC 3.2.2.9). Catalysed by adenosylhomocysteine nucleosidase: mtnN.
- L-Methionine => Methanethiol. L-Methionine + H2O <=> Methanethiol + Ammonia + 2-Oxobutanoate (R00654, EC 4.4.1.11). Catalysed by methionine-gamma-lyase: PTRA_a2509.
- Methanethiol => L-Methionine. O-Acetyl-L-homoserine + Methanethiol <=> L-Methionine + Acetate (R00651, EC 2.5.1.49). Catalysed by O-acetylhomoserine (thiol)-lyase: metY (PTRA_b0681).
- 5'-Methylthioadenosine => 5'-S-Methyl-5'-thioinosine. 5'-Methylthioadenosine + H2O <=> 5'-S-Methyl-5'-thioinosine + Ammonia (R09660, EC 3.5.4.31). Catalysed by 5-methylthioadenosine/S-adenosylhomocysteine deaminase: PTRA_b0210.
- S-Inosyl-L-homocysteine => S-Adenosyl-L-homocysteine. S-Adenosyl-L-homocysteine + H2O <=> S-Inosyl-L-homocysteine + Ammonia (R00193, EC 3.5.4.28). Catalysed by 5-methylthioadenosine/S-adenosylhomocysteine deaminase: PTRA_b0210.
- L-Homoserine => O-Acetyl-L-homoserine. Acetyl-CoA + L-Homoserine <=> CoA + O-Acetyl-L-homoserine (R01776, EC 2.3.1.31). Catalysed by homoserine O-acetyltransferase/O-succinyltransferase: metX; homoserine O-succinyltransferase/O-acetyltransferase: metA.
- O-Acetyl-L-homoserine => L-Homocysteine. O-Acetyl-L-homoserine + Hydrogen sulfide <=> L-Homocysteine + Acetate (R01287, EC 2.5.1.49). Catalysed by O-acetylhomoserine (thiol)-lyase: metY.
- O-Acetyl-L-homoserine => L-Homocysteine. O-Acetyl-L-homoserine + Thiosulfate + Thioredoxin + H+ <=> L-Homocysteine + Sulfite + Thioredoxin disulfide + Acetate (R02026). Catalysed by cystathionine gamma-synthase: metB; O-acetylhomoserine (thiol)-lyase: metY.
- O-Acetyl-L-homoserine => L-Cystathionine. O-Acetyl-L-homoserine + L-Cysteine <=> L-Cystathionine + Acetate (R03217, EC 2.5.1.48). Catalysed by cystathionine gamma-synthase: metB.
- O-Succinyl-L-homoserine => 2-Oxobutanoate. O-Succinyl-L-homoserine + H2O <=> 2-Oxobutanoate + Succinate + Ammonia (R00999, EC 2.5.1.48). Catalysed by cystathionine gamma-synthase: metB.
- 2-Oxobutanoate <=> (S)-2-Aminobutanoate. (S)-2-Aminobutanoate + 2-Oxoglutarate <=> 2-Oxobutanoate + L-Glutamate (R10991, EC 2.6.1.42). Catalysed by branched-chain amino acid aminotransferase: ilvE (PTRA_a1608).
- (S)-2-Aminobutanoate => gamma-L-Glutamyl-L-2-aminobutyrate. ATP + L-Glutamate + (S)-2-Aminobutanoate <=> ADP + Orthophosphate + gamma-L-Glutamyl-L-2-aminobutyrate (R10993, EC 6.3.2.2). Catalysed by glutamate---cysteine ligase: gshA (PTRA_a1079), gshA (PTRA_b0108), gshA (PTRA_b0478).
- gamma-L-Glutamyl-L-2-aminobutyrate => Ophthalmate. ATP + gamma-L-Glutamyl-L-2-aminobutyrate + Glycine <=> ADP + Orthophosphate + Ophthalmate (R10994, EC 6.3.2.3). Catalysed by glutathione synthase: gshB (PTRA_a3128).
- O-Succinyl-L-homoserine => L-Homocysteine. O-Succinyl-L-homoserine + Hydrogen sulfide <=> L-Homocysteine + Succinate (R01288, EC 2.5.1.48). Catalysed by cystathionine gamma-synthase: metB.
- L-Cysteine <=> Pyruvate. L-Cysteine + H2O <=> Hydrogen sulfide + Pyruvate + Ammonia (R00782, EC 4.4.1.13). Catalysed by cysteine-S-conjugate beta-lyase: metC.
- 3-Sulfino-L-alanine => 3-Sulfinylpyruvate. 3-Sulfino-L-alanine + 2-Oxoglutarate <=> 3-Sulfinylpyruvate + L-Glutamate (R02619, EC 2.6.1.1). Catalysed by aspartate aminotransferase: aspC (PTRA_a1099).
- L-Cysteine <=> Mercaptopyruvate. L-Cysteine + 2-Oxoglutarate <=> Mercaptopyruvate + Glutamate (R00896, EC 2.6.1.1). Catalysed by aspartate aminotransferase: aspC.
- L-Cysteate <=> 3-Sulfopyruvate. L-Cysteate + 2-Oxoglutarate <=> 3-Sulfopyruvate + L-Glutamate (R02433, EC 2.6.1.1). Catalysed by aspartate aminotransferase: aspC.
- L-Cystine => Thiocysteine. L-Cystine + H2O <=> Pyruvate + Ammonia + Thiocysteine (R02408, EC 4.4.1.13). Catalysed by cysteine-S-conjugate beta-lyase: metC.
- L-Serine => Dehydroalanine. L-Serine <=> Dehydroalanine + H2O (R00590, EC 4.3.1.17). Catalysed by L-serine dehydratase: sdaA (PTRA_a1363).
- O-Phospho-L-serine <=> 3-Phosphonooxypyruvate. O-Phospho-L-serine + 2-Oxoglutarate <=> 3-Phosphonooxypyruvate + L-Glutamate (R04173, EC 2.6.1.52). Catalysed by phosphoserine aminotransferase: serC (PTRA_a1792).
- 3-Phosphonooxypyruvate <=> 3-Phospho-D-glycerate. 3-Phospho-D-glycerate + NAD+ <=> 3-Phosphonooxypyruvate + NADH + H+ (R01513, EC 1.1.1.95). Catalysed by D-3-phosphoglycerate dehydrogenase / 2-oxoglutarate reductase: serA (PTRA_a0749).
- O-Phospho-L-serine => L-Cysteine. O-Phospho-L-serine + Hydrogen sulfide <=> L-Cysteine + Orthophosphate (R07274, EC 2.5.1.47). Catalysed by cysteine synthase: cysK.
- L-Methionine S-oxide => L-Methionine. L-Methionine + Thioredoxin disulfide + H2O <=> L-Methionine S-oxide + Thioredoxin (R02025, EC 1.8.4.14). Catalysed by L-methionine (R)-S-oxide reductase: PTRA_a1098, PTRA_a2081.
- (2R)-3-Sulfolactate <=> 3-Sulfopyruvate. (2R)-3-Sulfolactate + NAD+ <=> 3-Sulfopyruvate + NADH + H+ (R07136, EC 1.1.1.37). Catalysed by malate dehydrogenase: mdh (PTRA_a3193).

## Compounds on the reference map, across all species
S-Adenosyl-L-methionine; S-Adenosyl-L-homocysteine; Pyruvate; L-Alanine; L-Aspartate; Glutathione; Sulfate; L-Serine; L-Methionine; Sulfite; L-Cysteine; 2-Oxobutanoate; L-Homocysteine; 5'-Methylthioadenosine; 3-Phospho-D-glycerate; L-Homoserine; Hydrogen sulfide; Methanethiol; L-Aspartate 4-semialdehyde; L-Cystine; L-Cysteate; 3-Sulfino-L-alanine; D-Cysteine; Mercaptopyruvate; O-Acetyl-L-serine; O-Phospho-L-serine; O-Acetyl-L-homoserine; O-Succinyl-L-homoserine; S-Adenosylmethioninamine; 4-Methylthio-2-oxobutanoic acid; 1-Aminocyclopropane-1-carboxylate; L-Homocystine; Thiocysteine; Dehydroalanine; L-Cystathionine; (S)-2-Aminobutanoate; L-Methionine S-oxide; 4-Phospho-L-aspartate; 5-Methylthio-D-ribose; N-Formylmethionine; 3-Phosphonooxypyruvate; S-Inosyl-L-homocysteine; S-Ribosyl-L-homocysteine; S-Methyl-5-thio-D-ribose 1-phosphate; S-Methyl-5-thio-D-ribulose 1-phosphate; Nicotianamine; Aminoacyl-L-methionine; S-Glutathionyl-L-cysteine; 3-Sulfinylpyruvate; 3-Sulfopyruvate; 3-Mercaptolactate; S-Sulfo-L-cysteine; Ethylene; 3-(Methylthio)propanoate; Sulfur dioxide; 1-Deoxy-D-xylulose 5-phosphate; HSO3-; (S)-3-Sulfolactate; (2R)-3-Sulfolactate; 1,2-Dihydroxy-5-(methylthio)pent-1-en-3-one; 2,3-Diketo-5-methylthiopentyl-1-phosphate; 2-Hydroxy-3-keto-5-methylthiopentenyl-1-phosphate; N-Acyl-L-homoserine lactone; 5'-S-Methyl-5'-thioinosine; gamma-L-Glutamyl-L-2-aminobutyrate; Ophthalmate; S-Methyl-1-thio-D-xylulose 5-phosphate

Name of this pathway: Cysteine and methionine metabolism - Pseudoalteromonas translucida KMM 520
KEGG pathway ptn00270
Class: Metabolism > Amino acid metabolism

Cysteine and methionine are sulfur-containing amino acids. Cysteine is synthesized from serine through different pathways in different organism groups. In bacteria and plants, cysteine is converted from serine (via acetylserine) by transfer of hydrogen sulfide. In animals, methionine-derived homocysteine is used as sulfur source and its condensation product with serine (cystathionine) is converted to cysteine. Cysteine is metabolized to pyruvate in multiple routes. Methionine is an essential amino acid, which animals cannot synthesize. In bacteria and plants, methionine is synthesized from aspartate. S-Adenosylmethionine (SAM), synthesized from methionine and ATP, is a methyl group donor in many important transfer reactions including DNA methylation for regulation of gene expression. SAM may also be used to regenerate methionine in the methionine salvage pathway.

## Modules complete in this genome
- Cysteine biosynthesis, serine => cysteine (M00021)
- Methionine biosynthesis, aspartate => homoserine => methionine (M00017)

## Related pathways
- Glycolysis / Gluconeogenesis; Alanine, aspartate and glutamate metabolism; Glycine, serine and threonine metabolism; Valine, leucine and isoleucine biosynthesis; Taurine and hypotaurine metabolism; Glutathione metabolism; Pyruvate metabolism; Propanoate metabolism; Pantothenate and CoA biosynthesis; Terpenoid backbone biosynthesis; Sulfur metabolism
